Organism: Mus musculus (translated from human by orthology)
Evidence: text mining, prediction, high-throughput screens or automatic expansion of pathway diagrams; not curated as such by hand

Text-mined or predicted regulation:
1. Transcription factors without a cited paper, each regulates transcription of [this gene product]: Ctcf, E2f4, Egr1, Fos, Foxa1, Mitf, Sox2, Tal1, Tfap2c, Vdr [PAZAR, DoRothEA confidence D]; Ets1 [HOCOMOCO, PAZAR, DoRothEA confidence C]; Etv1, Foxp2, Gabpa, Hmgn3, Klf5, Nfyb, Nrf1, Pax5, Rara, Smad5, Sox9, Thap1, Zbtb11, Znf207, Znf639 [ReMap, DoRothEA confidence D]; Taf7 [ENCODE-proximal]

Target: Arhgap4
Identifier: E9PYS6